Organism: Actinomycetospora cinnamomea. Proteins placed by automatic annotation (unreviewed entries).

Other members. Genes: C8D89_101593 (A0A2U1FRE1)

Pathway: L-ascorbate biosynthesis (cofactor biosynthesis) in Actinomycetospora cinnamomea.
